L-valine degradation in Marinobacter nitratireducens

Class: Amino-acid degradation. Proteins placed by automatic annotation (unreviewed entries).

Member: 3-hydroxyisobutyrate dehydrogenase (EC 1.1.1.31). Genes: D777_02116 (A0A072N1W8)
  3-hydroxy-2-methylpropanoate + NAD(+) = 2-methyl-3-oxopropanoate + NADH + H(+) [RHEA:17681]
